A KEGG organism pathway
Organism: Lagenorhynchus albirostris (white-beaked dolphin) (Eukaryotes > Animals > Mammals > Artiodactyla)
Genes are placed on KEGG's reference pathway by orthology. The organism may not use every step.

Interactions and regulation (reference wiring, genes placed by orthology):
* Key: -> activation, -| inhibition, => induced expression, =| repressed expression, --- binding, -+- dissociation, ..> indirect effect, -/- lost interaction, ... state change.
* ABL1/BCR -> GRB2; STAT5A/STAT5B
* ABL1/BCR -> the complex of CRKL/CRK + CBL; SHC1 group (SHC1, SHC2, SHC3, SHC4) (phosphorylation)
* ABL1/BCR ..> MYC
* the complex of CRKL/CRK + CBL -> PIK3CD group (PIK3CD, PIK3CB, PIK3CA, PIK3R3, PIK3R1, PIK3R2)
* PIK3CD group is linked to AKT3/AKT2/AKT1 via Phosphatidylinositol-3,4,5-trisphosphate
* AKT3/AKT2/AKT1 -> CHUK/IKBKB/IKBKG; MDM2 (phosphorylation)
* AKT3/AKT2/AKT1 -| BAD; CDKN1B (phosphorylation)
* BAD -| BCL2L1
* CHUK/IKBKB/IKBKG phosphorylates NFKBIA
* MDM2 -| TP53
* GRB2 -> GAB2; SOS2/SOS1
* GAB2 -> PIK3CD group; PTPN11/132515353 [PTPN11]
* SOS2/SOS1 -> HRAS group (HRAS, KRAS, NRAS, 132518481 [HRAS])
* HRAS group -> BRAF/RAF1/ARAF
* BRAF/RAF1/ARAF -> MAP2K1/MAP2K2 (phosphorylation)
* MAP2K1/MAP2K2 -> MAPK3/MAPK1 (phosphorylation)
* STAT5A/STAT5B => BCL2L1
* NFKB1/RELA -+- NFKBIA
* CDKN2A -/- MDM2
* TP53 => CDKN1A
* CDKN1A -| the complex of CDK4/CDK6 + CCND1
* the complex of CDK4/CDK6 + CCND1 phosphorylates RB1
* CDKN2A -/- the complex of CDK4/CDK6 + CCND1
* TP53 -/- CDKN1A; GADD45A/GADD45B/GADD45G; BAX; BAK1; DDB2; POLK
* E2F1/E2F2/E2F3 -+- RB1
* TGFB1/TGFB2/TGFB3 -> the complex of TGFBR2 + TGFBR1
* the complex of TGFBR2 + TGFBR1 -> SMAD3 (phosphorylation)
* SMAD4 --- SMAD3
* MECOM -> the complex of HDAC1/HDAC2/132518018 [HDAC1_2] + CTBP2/CTBP1
* MECOM/RUNX1 -> the complex of HDAC1/HDAC2/132518018 [HDAC1_2] + CTBP2/CTBP1

Genes:
* PIK3CD (132515254): phosphatidylinositol-4,5-bisphosphate 3-kinase catalytic subunit alpha/beta/delta [K00922; EC 2.7.1.153]
* PIK3CB (132520904): phosphatidylinositol-4,5-bisphosphate 3-kinase catalytic subunit alpha/beta/delta [K00922; EC 2.7.1.153]
* PIK3CA (132521007): phosphatidylinositol-4,5-bisphosphate 3-kinase catalytic subunit alpha/beta/delta [K00922; EC 2.7.1.153]
* CDK4 (132529369): cyclin-dependent kinase 4 [K02089; EC 2.7.11.22]
* CDK6 (132524719): cyclin-dependent kinase 6 [K02091; EC 2.7.11.22]
* BAD (132525683): Bcl-2-antagonist of cell death [K02158]
* BAX (132509974): apoptosis regulator BAX [K02159]
* NFKB1 (132519670): nuclear factor NF-kappa-B p105 subunit [K02580]
* PIK3R3 (132514819): phosphoinositide-3-kinase regulatory subunit alpha/beta/delta [K02649]
* PIK3R1 (132516864): phosphoinositide-3-kinase regulatory subunit alpha/beta/delta [K02649]
* PIK3R2 (132517475): phosphoinositide-3-kinase regulatory subunit alpha/beta/delta [K02649]
* 132518481: GTPase HRas [K02833]
* HRAS (132525489): GTPase HRas [K02833]
* SOS2 (132516433): son of sevenless [K03099]
* SOS1 (132531041): son of sevenless [K03099]
* POLK (132516897): DNA polymerase kappa [K03511; EC 2.7.7.7]
* GRB2 (132511727): growth factor receptor-bound protein 2 [K04364]
* BRAF (132524511): B-Raf proto-oncogene serine/threonine-protein kinase [K04365; EC 2.7.11.1]
* RAF1 (132526780): RAF proto-oncogene serine/threonine-protein kinase [K04366; EC 2.7.11.1]
* MAP2K1 (132522244): mitogen-activated protein kinase kinase 1 [K04368; EC 2.7.12.2]
* MAP2K2 (132517752): mitogen-activated protein kinase kinase 2 [K04369; EC 2.7.12.2]
* MAPK3 (132504703): mitogen-activated protein kinase 1/3 [K04371; EC 2.7.11.24]
* MAPK1 (132532361): mitogen-activated protein kinase 1/3 [K04371; EC 2.7.11.24]
* MYC (132507886): Myc proto-oncogene protein [K04377]
* TGFBR2 (132527194): TGF-beta receptor type-2 [K04388; EC 2.7.11.30]
* GADD45A (132514703): growth arrest and DNA-damage-inducible protein [K04402]
* GADD45B (132517820): growth arrest and DNA-damage-inducible protein [K04402]
* GADD45G (132523823): growth arrest and DNA-damage-inducible protein [K04402]
* CRKL (132503985): C-crk adapter molecule crk [K04438]
* CRK (132511281): C-crk adapter molecule crk [K04438]
* TP53 (132510669): tumor protein p53 [K04451]
* AKT3 (132508501): RAC serine/threonine-protein kinase [K04456; EC 2.7.11.1]
* AKT2 (132510312): RAC serine/threonine-protein kinase [K04456; EC 2.7.11.1]
* AKT1 (132520052): RAC serine/threonine-protein kinase [K04456; EC 2.7.11.1]
* MECOM (132520985): [histone H3]-lysine9 N-methyltransferase (ecotropic virus integration site 1 protein) [K04462; EC 2.1.1.367]
* CHUK (132507048): inhibitor of nuclear factor kappa-B kinase subunit alpha [K04467; EC 2.7.11.10]
* CTBP2 (132507418): C-terminal binding protein [K04496; EC 1.1.1.428]
* CTBP1 (132520094): C-terminal binding protein [K04496; EC 1.1.1.428]
* SMAD4 (132504550): mothers against decapentaplegic homolog 4 [K04501]
* CCND1 (132525539): G1/S-specific cyclin-D1 [K04503]
* BCL2L1 (132506110): (RefSeq) bcl-2-like protein 1 isoform X1 [K04570]
* TGFBR1 (132523490): TGF-beta receptor type-1 [K04674; EC 2.7.11.30]
* CBL (132525422): E3 ubiquitin-protein ligase CBL [K04707; EC 2.3.2.27]
* NFKBIA (132517023): NF-kappa-B inhibitor alpha [K04734]
* RELA (132525632): transcription factor p65 [K04735]
* HDAC1 (132514996): histone deacetylase 1/2 [K06067; EC 3.5.1.98]
* 132518018: histone deacetylase 1/2 [K06067; EC 3.5.1.98]
* HDAC2 (132530607): histone deacetylase 1/2 [K06067; EC 3.5.1.98]
* SHC1 (132513092): SHC-transforming protein 1 [K06279]
* RB1 (132508903): (RefSeq) retinoblastoma-associated protein isoform X1 [K06618]
* ABL1 (132523271): abelson tyrosine-protein kinase 1 [K06619; EC 2.7.10.2]
* E2F3 (132528223): transcription factor E2F3 [K06620]
* CDKN2A (132522934): cyclin-dependent kinase inhibitor 2A [K06621]
* CDKN1B (132529832): cyclin-dependent kinase inhibitor 1B [K06624]
* CDKN1A (132527291): cyclin-dependent kinase inhibitor 1A [K06625]
* MDM2 (132529133): E3 ubiquitin-protein ligase Mdm2 [K06643; EC 2.3.2.27]
* IKBKB (132512776): inhibitor of nuclear factor kappa-B kinase subunit beta [K07209; EC 2.7.11.10]
* IKBKG (132513395): inhibitor of nuclear factor kappa-B kinase subunit gamma [K07210]
* 132515353: tyrosine-protein phosphatase non-receptor type 11-like [K07293; EC 3.1.3.48]
* PTPN11 (132532172): (RefSeq) tyrosine-protein phosphatase non-receptor type 11 isoform X1 [K07293; EC 3.1.3.48]
* KRAS (132529771): GTPase KRas [K07827]
* NRAS (132514489): GTPase NRas [K07828]
* GAB2 (132526195): GRB2-associated-binding protein 2 [K08091]
* RUNX1 (132521325): runt-related transcription factor 1 [K08367]
* ARAF (132514107): A-Raf proto-oncogene serine/threonine-protein kinase [K08845; EC 2.7.11.1]
* BCR (132504489): breakpoint cluster region protein [K08878; EC 2.7.11.1]
* E2F2 (132515127): transcription factor E2F2 [K09389]
* DDB2 (132525814): DNA damage-binding protein 2 [K10140]
* STAT5A (132510667): signal transducer and activator of transcription 5A [K11223]
* STAT5B (132511567): signal transducer and activator of transcription 5B [K11224]
* TGFB1 (132510414): transforming growth factor beta-1 [K13375]
* TGFB2 (132507605): transforming growth factor beta-2 [K13376]
* TGFB3 (132510481): transforming growth factor beta-3 [K13377]
* BAK1 (132527247): Bcl-2 homologous antagonist/killer [K14021]
* SHC2 (132517863): SHC-transforming protein 2 [K17447]
* SHC3 (132522995): SHC-transforming protein 3 [K17448]
* SHC4 (132520784): SHC-transforming protein 4 [K17449]
* E2F1 (132505876): transcription factor E2F1 [K17454]
* SMAD3 (132522362): mothers against decapentaplegic homolog 3 [K23605]

This pathway is Chronic myeloid leukemia - Lagenorhynchus albirostris (white-beaked dolphin).
KEGG pathway lalb05220
Class: Human Diseases > Cancer: specific types
